Organism: Corynebacterium variabile. Proteins placed by automatic annotation (unreviewed entries).

Sub-pathway: L-tryptophan from chorismate
Step 2 of 5: anthranilate phosphoribosyltransferase (EC 2.4.2.18). Genes: trpD (CVAR292_00568, A0A0X2NKH7)
  N-(5-phospho-beta-D-ribosyl)anthranilate + diphosphate = 5-phospho-alpha-D-ribose 1-diphosphate + anthranilate [RHEA:11768]
Step 4 of 5: indole-3-glycerol-phosphate synthase (EC 4.1.1.48). Genes: trpC (CVAR292_00651, A0A110BF51)
  1-(2-carboxyphenylamino)-1-deoxy-D-ribulose 5-phosphate + H(+) = (1S,2R)-1-C-(indol-3-yl)glycerol 3-phosphate + CO2 + H2O [RHEA:23476]
Step 5 of 5: tryptophan synthase (EC 4.2.1.20). Genes: trpB (CVAR292_00652, A0A0X8XUX3), trpA (CVAR292_00653, A0A110BF46)
  (1S,2R)-1-C-(indol-3-yl)glycerol 3-phosphate + L-serine = D-glyceraldehyde 3-phosphate + L-tryptophan + H2O [RHEA:10532]

Pathway: L-tryptophan biosynthesis (amino-acid biosynthesis) in Corynebacterium variabile.
